Molybdopterin biosynthesis in Salipiger marinus

Class: Cofactor biosynthesis. Proteins placed by automatic annotation (unreviewed entries).

Member: molybdopterin synthase (EC 2.8.1.12). Genes: SAMN04487993_1001217 (A0A1G8I4G5)
  2 [molybdopterin-synthase sulfur-carrier protein]-C-terminal-Gly-aminoethanethioate + cyclic pyranopterin phosphate + H2O = molybdopterin + 2 [molybdopterin-synthase sulfur-carrier protein]-C-terminal Gly-Gly + 2 H(+) [RHEA:26333]
Member: molybdopterin molybdotransferase (EC 2.10.1.1). Genes: SAMN04487993_1005215 (A0A1G8L117), SAMN04487993_1009164 (A0A1G8N5D2)
  adenylyl-molybdopterin + molybdate = Mo-molybdopterin + AMP + H(+) [RHEA:35047]
Member: GTP 3',8-cyclase (EC 4.1.99.22). Genes: moaA (SAMN04487993_101171, A0A1G8NYT4)
  GTP + AH2 + S-adenosyl-L-methionine = (8S)-3',8-cyclo-7,8-dihydroguanosine 5'-triphosphate + 5'-deoxyadenosine + L-methionine + A + H(+) [RHEA:49576]
Member: cyclic pyranopterin monophosphate synthase (EC 4.6.1.17). Genes: moaC (SAMN04487993_1009165, A0A1G8N5S0)
  (8S)-3',8-cyclo-7,8-dihydroguanosine 5'-triphosphate = cyclic pyranopterin phosphate + diphosphate [RHEA:49580]
Other members. Genes: SAMN04487993_1002259 (A0A1G8J1F8), SAMN04487993_101163 (A0A1G8NYB0)
